Pathway: Arabinogalactan biosynthesis - Mycobacterium - Agromyces mangrovi Wang et al. 2018
KEGG pathway amav00572
Organism: Agromyces mangrovi Wang et al. 2018 (Prokaryotes > Bacteria > Actinomycetota > Agromyces)
Derived from the reference map by orthology, which does not show that the pathway is active here.
Class: Metabolism > Glycan biosynthesis and metabolism

[Reactions]
* Decaprenol phosphate + UDP-N-acetyl-D-glucosamine => GlcNAc-pyrophosphoryldecaprenol. UDP-N-acetyl-D-glucosamine + Decaprenol phosphate <=> UMP + GlcNAc-pyrophosphoryldecaprenol (R12075, EC 2.7.8.35). Catalysed by UDP-GlcNAc:undecaprenyl-phosphate/decaprenyl-phosphate GlcNAc-1-phosphate transferase: GCM10025877_28320.
* GlcNAc-pyrophosphoryldecaprenol + dTDP-L-rhamnose => Rhamnosyl-N-acetyl-glucosaminyl-decaprenyl diphosphate. dTDP-L-rhamnose + GlcNAc-pyrophosphoryldecaprenol <=> dTDP + Rhamnosyl-N-acetyl-glucosaminyl-decaprenyl diphosphate (R12077, EC 2.4.1.289). Catalysed by N-acetylglucosaminyl-diphospho-decaprenol L-rhamnosyltransferase: GCM10025877_27270.
